# D-Amino acid metabolism - Temnothorax americanus
KEGG pathway tame00470
Organism: Temnothorax americanus (Eukaryotes > Animals > Insects > Hymenoptera)
Genes are placed on KEGG's reference pathway by orthology. The organism may not use every step.
Only part of this genome's gene assignments is listed here.
Class: Metabolism > Metabolism of other amino acids

[Reactions]
- cis-4-Hydroxy-D-proline => 1-Pyrroline-4-hydroxy-2-carboxylate. cis-4-Hydroxy-D-proline + Oxygen <=> 1-Pyrroline-4-hydroxy-2-carboxylate + Hydrogen peroxide (R04221, EC 1.4.3.3). Catalysed by D-amino-acid oxidase: 143906273.
- D-Ornithine => 5-Amino-2-oxopentanoic acid. D-Ornithine + H2O + Oxygen <=> 5-Amino-2-oxopentanoic acid + Ammonia + Hydrogen peroxide (R02457, EC 1.4.3.3). Catalysed by D-amino-acid oxidase: 143906273.
- D-Arginine => 5-Guanidino-2-oxopentanoate. D-Arginine + H2O + Oxygen <=> 5-Guanidino-2-oxopentanoate + Ammonia + Hydrogen peroxide (R02923, EC 1.4.3.3). Catalysed by D-amino-acid oxidase: 143906273.
- D-Aspartate => Oxaloacetate. D-Aspartate + H2O + Oxygen <=> Oxaloacetate + Ammonia + Hydrogen peroxide (R00359, EC 1.4.3.1). Catalysed by D-aspartate oxidase: Daao1 (143907986).
- D-Glutamine => D-Glutamate. D-Glutamine + H2O <=> D-Glutamate + Ammonia (R01579, EC 3.5.1.2). Catalysed by glutaminase: Gls (143903058).
- D-Proline => 1-Pyrroline-2-carboxylate. D-Proline + Oxygen <=> 1-Pyrroline-2-carboxylate + Hydrogen peroxide (R02894, EC 1.4.3.3). Catalysed by D-amino-acid oxidase: 143906273.
